EMBL GEMs Alteromonas lipolytica JW12: Valine, leucine and isoleucine degradation
Organism: Alteromonas lipolytica JW12
5 reactions and 2 genes.
The model file names no subsystems; reactions are grouped by the subsystem or pathway that their identifiers have in BiGG, VMH, KEGG or MetaCyc, so a group may be only a fragment of its pathway.

- H2O + 2-Methylprop-2-enoyl-CoA → (S)-3-Hydroxyisobutyryl-CoA in the cytosol. 3-hydroxyacyl-CoA dehydratase (3-hydroxyisobutyryl-CoA) (mitochondria) (EC 4.2.1.17), no gene assigned.
- H2O + Trans-2-Methylbut-2-enoyl-CoA ⇌ (S)-3-Hydroxy-2-methylbutyryl-CoA in the cytosol. 2 Methylprop 2 enoyl CoA  2 Methylbut 2 enoyl CoA (EC 4.2.1.17), encoded by WP_070175393.1.
- Nicotinamide adenine dinucleotide + (S)-3-Hydroxy-2-methylbutyryl-CoA ⇌ H+ + Nicotinamide adenine dinucleotide - reduced + 2-Methyl-3-acetoacetyl-CoA in the cytosol. 3 hydroxyacyl CoA dehydrogenase  2 Methylacetoacetyl CoA (EC 1.1.1.35), no gene assigned.
- Coenzyme A + 2-Methyl-3-acetoacetyl-CoA → Acetyl-CoA + Propanoyl-CoA in the cytosol. 2-Methylacetyl-CoA thiolase (EC 2.3.1.9), encoded by WP_070175411.1.
- (S)-3-Methyl-2-oxopentanoate + Coenzyme A + Nicotinamide adenine dinucleotide → CO2 + Nicotinamide adenine dinucleotide - reduced + 2-Methylbutanoyl-CoA in the cytosol. 2-oxoisovalerate dehydrogenase (acylating; 3-methyl-2-oxopentanoate) (EC 1.2.1.25), no gene assigned.